Protein biosynthesis > cytosolic ribosome > small subunit (SSU) > SSU processome > NOB1 endonuclease
Chondrus crispus, MapMan bin assignment (Mercator4 X4, Ensembl Plants 39)

Identifier: 17.1.2.2.10
Parent bin: Protein biosynthesis > cytosolic ribosome > small subunit (SSU) > SSU processome

Genes assigned to this bin (1):
- CHC_T00006118001 (hypothetical protein)
